L-arginine degradation via AST pathway in Fontimonas thermophila

Class: Amino-acid degradation. Proteins placed by automatic annotation (unreviewed entries).

Sub-pathway: L-glutamate and succinate from L-arginine
Step 2 of 5: N-succinylarginine dihydrolase (EC 3.5.3.23). Genes: astB (SAMN04488120_103284, A0A1I2IIY6)
  N(2)-succinyl-L-arginine + 2 H2O + 2 H(+) = N(2)-succinyl-L-ornithine + 2 NH4(+) + CO2 [RHEA:19533]
Step 4 of 5: succinylglutamate-semialdehyde dehydrogenase (EC 1.2.1.71). Genes: astD (SAMN04488120_103285, A0A1I2IER8)
  N-succinyl-L-glutamate 5-semialdehyde + NAD(+) + H2O = N-succinyl-L-glutamate + NADH + 2 H(+) [RHEA:10812]
